Pathway: Phosphatidylinositol signaling system - Lachancea thermotolerans
KEGG pathway lth04070
Organism: Lachancea thermotolerans (Eukaryotes > Fungi > Ascomycetes > Saccharomycetes)
Genes are placed on KEGG's reference pathway by orthology. The organism may not use every step.
Class: Environmental Information Processing > Signal transduction

[Reactions]
1D-myo-Inositol 3-phosphate => myo-Inositol. 1D-myo-Inositol 3-phosphate + H2O <=> myo-Inositol + Orthophosphate (R01187, EC 3.1.3.25). Catalysed by myo-inositol-1(or 4)-monophosphatase: KLTH0G06556g, KLTH0G06710g.
myo-Inositol + CDP-diacylglycerol => 1-Phosphatidyl-D-myo-inositol. CDP-diacylglycerol + myo-Inositol <=> CMP + 1-Phosphatidyl-D-myo-inositol (R01802, EC 2.7.8.11). Catalysed by CDP-diacylglycerol--inositol 3-phosphatidyltransferase: KLTH0E05610g.
1-Phosphatidyl-D-myo-inositol => 1,2-Diacyl-sn-glycerol + Inositol 1-phosphate. 1-Phosphatidyl-D-myo-inositol + H2O <=> Inositol 1-phosphate + 1,2-Diacyl-sn-glycerol (R03332, EC 3.1.4.11). Catalysed by phosphatidylinositol phospholipase C, delta: KLTH0C11660g.
Inositol 1-phosphate => myo-Inositol. Inositol 1-phosphate + H2O <=> myo-Inositol + Orthophosphate (R01185, EC 3.1.3.25). Catalysed by myo-inositol-1(or 4)-monophosphatase: KLTH0G06556g, KLTH0G06710g.
Phosphatidate => CDP-diacylglycerol. CTP + Phosphatidate <=> Diphosphate + CDP-diacylglycerol (R01799, EC 2.7.7.41). Catalysed by phosphatidate cytidylyltransferase: KLTH0C08910g.
1-Phosphatidyl-D-myo-inositol => 1-Phosphatidyl-1D-myo-inositol 4-phosphate. ATP + 1-Phosphatidyl-D-myo-inositol <=> ADP + 1-Phosphatidyl-1D-myo-inositol 4-phosphate (R03361, EC 2.7.1.67). Catalysed by phosphatidylinositol 4-kinase A: KLTH0D03608g; phosphatidylinositol 4-kinase type 2: KLTH0D03344g; phosphatidylinositol 4-kinase B: KLTH0F02442g.
1-Phosphatidyl-1D-myo-inositol 4-phosphate => 1-Phosphatidyl-D-myo-inositol 4,5-bisphosphate. ATP + 1-Phosphatidyl-1D-myo-inositol 4-phosphate <=> ADP + 1-Phosphatidyl-D-myo-inositol 4,5-bisphosphate (R03469, EC 2.7.1.68). Catalysed by 1-phosphatidylinositol-4-phosphate 5-kinase: KLTH0F08008g.
1-Phosphatidyl-D-myo-inositol 4,5-bisphosphate => D-myo-Inositol 1,4,5-trisphosphate + 1,2-Diacyl-sn-glycerol. 1-Phosphatidyl-D-myo-inositol 4,5-bisphosphate + H2O <=> D-myo-Inositol 1,4,5-trisphosphate + 1,2-Diacyl-sn-glycerol (R03435, EC 3.1.4.11). Catalysed by phosphatidylinositol phospholipase C, delta: KLTH0C11660g.
myo-Inositol 4-phosphate => myo-Inositol. myo-Inositol 4-phosphate + H2O <=> myo-Inositol + Orthophosphate (R01186, EC 3.1.3.25). Catalysed by myo-inositol-1(or 4)-monophosphatase: KLTH0G06556g, KLTH0G06710g.
1D-myo-Inositol 1,3,4,6-tetrakisphosphate => 1D-myo-Inositol 1,3,4,5,6-pentakisphosphate. ATP + 1D-myo-Inositol 1,3,4,6-tetrakisphosphate <=> ADP + 1D-myo-Inositol 1,3,4,5,6-pentakisphosphate (R03478, EC 2.7.1.140). Catalysed by inositol-polyphosphate multikinase: KLTH0F09086g.
1D-myo-Inositol 1,3,4,5,6-pentakisphosphate => Phytic acid. Phytic acid + ADP <=> 1D-myo-Inositol 1,3,4,5,6-pentakisphosphate + ATP (R05202, EC 2.7.1.158). Catalysed by inositol-pentakisphosphate 2-kinase: KLTH0H14630g.
Phytic acid => 1-Diphosinositol pentakisphosphate. ATP + Phytic acid <=> ADP + 1-Diphosinositol pentakisphosphate (R05799, EC 2.7.4.24). Catalysed by inositol-hexakisphosphate/diphosphoinositol-pentakisphosphate 1-kinase: KLTH0D14982g.
1-Diphosinositol pentakisphosphate => 1D-myo-Inositol 1,5-bis(diphosphate) 2,3,4,6-tetrakisphosphate. ATP + 1-Diphosinositol pentakisphosphate <=> ADP + 1D-myo-Inositol 1,5-bis(diphosphate) 2,3,4,6-tetrakisphosphate (R10548, EC 2.7.4.21). Catalysed by inositol-hexakisphosphate 5-kinase: KLTH0C08184g.
Phytic acid => 5-PP-InsP5. ATP + Phytic acid <=> ADP + 5-PP-InsP5 (R09087, EC 2.7.4.21). Catalysed by inositol-hexakisphosphate 5-kinase: KLTH0C08184g.
5-PP-InsP5 => 1D-myo-Inositol 1,5-bis(diphosphate) 2,3,4,6-tetrakisphosphate. ATP + 5-PP-InsP5 <=> ADP + 1D-myo-Inositol 1,5-bis(diphosphate) 2,3,4,6-tetrakisphosphate (R08964, EC 2.7.4.24). Catalysed by inositol-hexakisphosphate/diphosphoinositol-pentakisphosphate 1-kinase: KLTH0D14982g.
1D-myo-Inositol 1,3,4,5-tetrakisphosphate => 1D-myo-Inositol 1,3,4,5,6-pentakisphosphate. ATP + 1D-myo-Inositol 1,3,4,5-tetrakisphosphate <=> ADP + 1D-myo-Inositol 1,3,4,5,6-pentakisphosphate (R10953, EC 2.7.1.151). Catalysed by inositol-polyphosphate multikinase: KLTH0F09086g.
D-myo-Inositol 1,4,5-trisphosphate => 1D-myo-Inositol 1,4,5,6-tetrakisphosphate. ATP + D-myo-Inositol 1,4,5-trisphosphate <=> ADP + 1D-myo-Inositol 1,4,5,6-tetrakisphosphate (R05800, EC 2.7.1.151). Catalysed by inositol-polyphosphate multikinase: KLTH0F09086g.
1D-myo-Inositol 1,4,5,6-tetrakisphosphate => 1D-myo-Inositol 1,3,4,5,6-pentakisphosphate. ATP + 1D-myo-Inositol 1,4,5,6-tetrakisphosphate <=> ADP + 1D-myo-Inositol 1,3,4,5,6-pentakisphosphate (R05801, EC 2.7.1.151). Catalysed by inositol-polyphosphate multikinase: KLTH0F09086g.
1-Phosphatidyl-D-myo-inositol 4,5-bisphosphate => 1-Phosphatidyl-1D-myo-inositol 4-phosphate. 1-Phosphatidyl-D-myo-inositol 4,5-bisphosphate + H2O <=> 1-Phosphatidyl-1D-myo-inositol 4-phosphate + Orthophosphate (R04404, EC 3.1.3.36). Catalysed by synaptojanin: KLTH0D09174g, KLTH0F13002g.
1-Phosphatidyl-1D-myo-inositol 3-phosphate => 1-Phosphatidyl-D-myo-inositol. 1-Phosphatidyl-1D-myo-inositol 3-phosphate + H2O <=> 1-Phosphatidyl-D-myo-inositol + Orthophosphate (R03363, EC 3.1.3.67). Catalysed by phosphatidylinositol-3,4,5-trisphosphate 3-phosphatase and dual-specificity protein phosphatase PTEN: KLTH0B05412g.
1-Phosphatidyl-D-myo-inositol => 1-Phosphatidyl-1D-myo-inositol 3-phosphate. ATP + 1-Phosphatidyl-D-myo-inositol <=> ADP + 1-Phosphatidyl-1D-myo-inositol 3-phosphate (R03362, EC 2.7.1.137). Catalysed by phosphatidylinositol 3-kinase: KLTH0F08404g.
1-Phosphatidyl-1D-myo-inositol 3-phosphate => 1-Phosphatidyl-1D-myo-inositol 3,5-bisphosphate. ATP + 1-Phosphatidyl-1D-myo-inositol 3-phosphate <=> ADP + 1-Phosphatidyl-1D-myo-inositol 3,5-bisphosphate (R05802, EC 2.7.1.150). Catalysed by 1-phosphatidylinositol-3-phosphate 5-kinase: KLTH0H12804g.
1-Phosphatidyl-1D-myo-inositol 3,5-bisphosphate => 1-Phosphatidyl-1D-myo-inositol 5-phosphate. 1-Phosphatidyl-1D-myo-inositol 3,5-bisphosphate + H2O <=> 1-Phosphatidyl-1D-myo-inositol 5-phosphate + Orthophosphate (R10928, EC 3.1.3.95). Catalysed by myotubularin-related protein 6/7/8: KLTH0E01584g.
Phosphatidylinositol-3,4,5-trisphosphate => 1-Phosphatidyl-D-myo-inositol 4,5-bisphosphate. Phosphatidylinositol-3,4,5-trisphosphate + H2O <=> 1-Phosphatidyl-D-myo-inositol 4,5-bisphosphate + Orthophosphate (R04513, EC 3.1.3.67). Catalysed by phosphatidylinositol-3,4,5-trisphosphate 3-phosphatase and dual-specificity protein phosphatase PTEN: KLTH0B05412g.
Phosphatidylinositol-3,4,5-trisphosphate => 1-Phosphatidyl-1D-myo-inositol 3,4-bisphosphate. Phosphatidylinositol-3,4,5-trisphosphate + H2O <=> 1-Phosphatidyl-1D-myo-inositol 3,4-bisphosphate + Orthophosphate (R09827, EC 3.1.3.36). Catalysed by synaptojanin: KLTH0D09174g, KLTH0F13002g.
1-Phosphatidyl-1D-myo-inositol 4-phosphate => 1,2-Diacyl-sn-glycerol + 1D-myo-Inositol 1,4-bisphosphate. 1-Phosphatidyl-1D-myo-inositol 4-phosphate + H2O <=> 1D-myo-Inositol 1,4-bisphosphate + 1,2-Diacyl-sn-glycerol (R10952, EC 3.1.4.11). Catalysed by phosphatidylinositol phospholipase C, delta: KLTH0C11660g.
1-Phosphatidyl-1D-myo-inositol 4-phosphate => 1-Phosphatidyl-D-myo-inositol. 1-Phosphatidyl-1D-myo-inositol 4-phosphate + H2O <=> 1-Phosphatidyl-D-myo-inositol + Orthophosphate (R11680, EC 3.1.3.-). Catalysed by phosphatidylinositol 4-phosphatase: KLTH0B00946g.
1-Phosphatidyl-D-myo-inositol => 1-Phosphatidyl-1D-myo-inositol 5-phosphate. ATP + 1-Phosphatidyl-D-myo-inositol <=> ADP + 1-Phosphatidyl-1D-myo-inositol 5-phosphate (R10951, EC 2.7.1.150). Catalysed by 1-phosphatidylinositol-3-phosphate 5-kinase: KLTH0H12804g.

[Other genes on the map]
KLTH0C05478g: protein kinase C [K02677; EC 2.7.11.13]
KLTH0F10626g: calmodulin [K02183]
